MapMan bin: Protein degradation > peptidase families > metallopeptidase activities > M3 protease
Species: Arabidopsis thaliana
Database: MapMan bin assignment (Mercator4 X4, Ensembl Plants 39)
Identifier: 19.5.5.1
Parent bin: Protein degradation > peptidase families > metallopeptidase activities

Genes assigned to this bin (4):
- AT1G67690 (Zincin-like metalloproteases family protein)
- AT5G10540 (Zincin-like metalloproteases family protein)
- AT5G51540 (Zincin-like metalloproteases family protein)
- AT5G65620 (Zincin-like metalloproteases family protein)
